Cellular respiration > oxidative phosphorylation > cytochrome c oxidase complex > accessory assembly components > component COX16
Solanum tuberosum, MapMan bin assignment (PLAZA 5.0)

Identifier: 2.4.5.2.4
Parent bin: Cellular respiration > oxidative phosphorylation > cytochrome c oxidase complex > accessory assembly components

Genes assigned to this bin (1):
- LOC102589896 (cytochrome c oxidase assembly protein COX16, mitochondrial)
